Glycogen biosynthesis in Pararcticibacter amylolyticus

Class: Glycan biosynthesis. Proteins placed by automatic annotation (unreviewed entries).

Member: starch synthase (EC 2.4.1.21). Genes: glgA (DDR33_01285, A0A2U2PMX3)
  [(1->4)-alpha-D-glucosyl](n) + ADP-alpha-D-glucose = [(1->4)-alpha-D-glucosyl](n+1) + ADP + H(+) [RHEA:18189]
Other members. Genes: glgB (DDR33_15505, A0A2U2PEI7), glgB (DDR33_12460, A0A2U2PG86)
